Tetrahydrofolate biosynthesis in Brevundimonas basaltis

Class: Cofactor biosynthesis. Proteins placed by automatic annotation (unreviewed entries).

Sub-pathway: 2-amino-4-hydroxy-6-hydroxymethyl-7,8-dihydropteridine diphosphate from 7,8-dihydroneopterin triphosphate
Step 3 of 4: dihydroneopterin aldolase (EC 4.1.2.25). Genes: HNQ67_001909 (A0A7W8HZ79)
  7,8-dihydroneopterin = 6-hydroxymethyl-7,8-dihydropterin + glycolaldehyde [RHEA:10540]

Sub-pathway: 7,8-dihydrofolate from 2-amino-4-hydroxy-6-hydroxymethyl-7,8-dihydropteridine diphosphate and 4-aminobenzoate
Step 1 of 2: dihydropteroate synthase (EC 2.5.1.15). Genes: HNQ67_001946 (A0A7W8MHX9)
  (7,8-dihydropterin-6-yl)methyl diphosphate + 4-aminobenzoate = 7,8-dihydropteroate + diphosphate [RHEA:19949]
Step 2 of 2: tetrahydrofolate synthase (EC 6.3.2.17); dihydrofolate synthase (EC 6.3.2.12). Genes: HNQ67_001144 (A0A7W8MG75)
  (6S)-5,6,7,8-tetrahydrofolyl-(gamma-L-Glu)(n) + L-glutamate + ATP = (6S)-5,6,7,8-tetrahydrofolyl-(gamma-L-Glu)(n+1) + ADP + phosphate + H(+) [RHEA:10580]
  7,8-dihydropteroate + L-glutamate + ATP = 7,8-dihydrofolate + ADP + phosphate + H(+) [RHEA:23584]
  (6R)-5,10-methylenetetrahydrofolyl-(gamma-L-Glu)(n) + L-glutamate + ATP = (6R)-5,10-methylenetetrahydrofolyl-(gamma-L-Glu)(n+1) + ADP + phosphate + H(+) [RHEA:51912]
  10-formyltetrahydrofolyl-(gamma-L-Glu)(n) + L-glutamate + ATP = 10-formyltetrahydrofolyl-(gamma-L-Glu)(n+1) + ADP + phosphate + H(+) [RHEA:51904]

Sub-pathway: 5,6,7,8-tetrahydrofolate from 7,8-dihydrofolate
Step 1 of 1: dihydrofolate reductase (EC 1.5.1.3). Genes: HNQ67_000745 (A0A7W8HX29)
  (6S)-5,6,7,8-tetrahydrofolate + NADP(+) = 7,8-dihydrofolate + NADPH + H(+) [RHEA:15009]

Not placed at a step:
Other members. Genes: HNQ67_000517 (A0A7W8HW47)
